Organism: Drosophila melanogaster
EC: 1.1.-.-
Copies in the complex: 2

## Reactions catalysed
11b-Hydroxyandrost-4-ene-3,17-dione + NADP => NADPH + Hydrogen Ion + Adrenosterone

## Function
Putative oxidoreductase.

Enzyme or complex: Corticosteroid 11-beta-dehydrogenase isozyme 1 (Dehydrogenase/reductase SDR family protein 7-like, CG7601, UniProt Q9Y140)